MapMan bin: Cell division > DNA replication > initiation > GINS DNA replication fork maintenance complex > component PSF3
Species: Lotus japonicus
Database: MapMan bin assignment (MapMan store resource 543)
Identifier: 13.1.2.5.3
Parent bin: Cell division > DNA replication > initiation > GINS DNA replication fork maintenance complex

Genes assigned to this bin (2):
- lotjagi6g1v0074400
- lotjagi1g1v0238400
